Pathway: One carbon pool by folate - Chrysoperla carnea
KEGG pathway ccrn00670
Organism: Chrysoperla carnea (Eukaryotes > Animals > Insects > other Insecta)
Derived from the reference map by orthology, which does not show that the pathway is active here.
Class: Metabolism > Metabolism of cofactors and vitamins

C1-unit interconversion, eukaryotes (module M00141, complete in this genome)
1) Tetrahydrofolate <=> 5,10-Methylenetetrahydrofolate. 5,10-Methylenetetrahydrofolate + Glycine + H2O <=> Tetrahydrofolate + L-Serine (R00945, EC 2.1.2.1). Catalysed by glycine hydroxymethyltransferase: Shmt (123296551).
2) 5,10-Methylenetetrahydrofolate <=> 5,10-Methenyltetrahydrofolate. 5,10-Methylenetetrahydrofolate + NADP+ <=> 5,10-Methenyltetrahydrofolate + NADPH (R01220, EC 1.5.1.5). Catalysed by methylenetetrahydrofolate dehydrogenase (NADP+) / methenyltetrahydrofolate cyclohydrolase / formyltetrahydrofolate synthetase: pug (123293376). Alternatively: 5,10-Methylenetetrahydrofolate + NAD+ <=> 5,10-Methenyltetrahydrofolate + NADH (R01218, EC 1.5.1.15). Catalysed by methylenetetrahydrofolate dehydrogenase(NAD+) / 5,10-methenyltetrahydrofolate cyclohydrolase: Nmdmc (123300706).
3) 5,10-Methenyltetrahydrofolate <=> 10-Formyltetrahydrofolate. 5,10-Methenyltetrahydrofolate + H2O <=> 10-Formyltetrahydrofolate + H+ (R01655, EC 3.5.4.9). Catalysed by methylenetetrahydrofolate dehydrogenase (NADP+) / methenyltetrahydrofolate cyclohydrolase / formyltetrahydrofolate synthetase: pug; methylenetetrahydrofolate dehydrogenase(NAD+) / 5,10-methenyltetrahydrofolate cyclohydrolase: Nmdmc.
4) 10-Formyltetrahydrofolate <=> Tetrahydrofolate. Tetrahydrofolate + Formate + ATP <=> ADP + Orthophosphate + 10-Formyltetrahydrofolate (R00943, EC 6.3.4.3). Catalysed by methylenetetrahydrofolate dehydrogenase (NADP+) / methenyltetrahydrofolate cyclohydrolase / formyltetrahydrofolate synthetase: pug.

Methionine degradation (module M00035, complete in this genome)
1) L-Methionine => S-Adenosyl-L-methionine. Orthophosphate + Diphosphate + S-Adenosyl-L-methionine <=> ATP + L-Methionine + H2O (R00177, EC 2.5.1.6). Catalysed by S-adenosylmethionine synthetase: Sam-S (123300495).
2) S-Adenosyl-L-methionine => S-Adenosyl-L-homocysteine. Reaction R04858. No gene is listed for this step.
3) S-Adenosyl-L-homocysteine => L-Homocysteine. S-Adenosyl-L-homocysteine + H2O <=> Adenosine + L-Homocysteine (R00192, EC 3.13.2.1). Catalysed by adenosylhomocysteinase: Ahcy (123290447), 123302750.
4) L-Serine + L-Homocysteine => L-Cystathionine. L-Serine + L-Homocysteine <=> L-Cystathionine + H2O (R01290, EC 4.2.1.22). Catalysed by cystathionine beta-synthase: 123291537.

Further reactions
Sarcosine => Glycine. Sarcosine + Tetrahydrofolate + Electron-transferring flavoprotein <=> Glycine + 5,10-Methylenetetrahydrofolate + Reduced electron-transferring flavoprotein (R00611, EC 1.5.8.3). Catalysed by sarcosine dehydrogenase: Sardh (123296798).
L-Cystathionine => L-Cysteine. L-Cystathionine + H2O <=> L-Cysteine + Ammonia + 2-Oxobutanoate (R01001, EC 4.4.1.1). Catalysed by cystathionine gamma-lyase: 123294141, 123300456, 123301529, 123301531, 123301532.
Betaine aldehyde => Betaine. Betaine aldehyde + NAD+ + H2O <=> Betaine + NADH + 2 H+ (R02565, EC 1.2.1.8). Catalysed by aldehyde dehydrogenase family 7 member A1: Aldh7A1 (123297408).
Betaine aldehyde => Betaine. Betaine aldehyde + NADP+ + H2O <=> Betaine + NADPH + 2 H+ (R02566, EC 1.2.1.8). Catalysed by aldehyde dehydrogenase family 7 member A1: Aldh7A1.
Tetrahydrofolate <=> 5,10-Methylenetetrahydrofolate. [Protein]-S8-aminomethyldihydrolipoyllysine + Tetrahydrofolate <=> Dihydrolipoylprotein + 5,10-Methylenetetrahydrofolate + Ammonia (R04125, EC 2.1.2.10). Catalysed by glycine cleavage system T protein (aminomethyltransferase): 123304975.
5,10-Methylenetetrahydrofolate <=> Dihydrofolate. dUMP + 5,10-Methylenetetrahydrofolate <=> Dihydrofolate + dTMP (R02101, EC 2.1.1.45). Catalysed by thymidylate synthase: 123293507.
Dihydrofolate <=> Tetrahydrofolate. Tetrahydrofolate + NAD+ <=> Dihydrofolate + NADH + H+ (R00936, EC 1.5.1.3). Catalysed by dihydrofolate reductase: Dhfr (123299979).
Dihydrofolate <=> Tetrahydrofolate. Tetrahydrofolate + NADP+ <=> Dihydrofolate + NADPH + H+ (R00939, EC 1.5.1.3). Catalysed by dihydrofolate reductase: Dhfr.
5,10-Methenyltetrahydrofolate => Folinic acid. Folinic acid <=> 5,10-Methenyltetrahydrofolate + H2O (R02300, EC 2.1.2.10). Catalysed by glycine cleavage system T protein (aminomethyltransferase): 123304975.
Folinic acid => 5,10-Methenyltetrahydrofolate. ATP + Folinic acid + H+ <=> ADP + Orthophosphate + 5,10-Methenyltetrahydrofolate (R02301, EC 6.3.3.2). Catalysed by 5-formyltetrahydrofolate cyclo-ligase: Mthfs (123298307).
5,10-Methenyltetrahydrofolate => Tetrahydrofolate. 5'-Phosphoribosylglycinamide + 5,10-Methenyltetrahydrofolate + H2O <=> 5'-Phosphoribosyl-N-formylglycinamide + Tetrahydrofolate (R04326, EC 2.1.2.2). Catalysed by phosphoribosylamine--glycine ligase / phosphoribosylglycinamide formyltransferase / phosphoribosylformylglycinamidine cyclo-ligase: Gart (123292417).
10-Formyltetrahydrofolate => Tetrahydrofolate. 10-Formyltetrahydrofolate + NADP+ + H2O <=> Tetrahydrofolate + CO2 + NADPH + H+ (R00941, EC 1.5.1.6). Catalysed by formyltetrahydrofolate dehydrogenase: 123300685.
10-Formyltetrahydrofolate <=> Tetrahydrofolate. 10-Formyltetrahydrofolate + 5'-Phosphoribosylglycinamide <=> Tetrahydrofolate + 5'-Phosphoribosyl-N-formylglycinamide (R04325, EC 2.1.2.2). Catalysed by phosphoribosylamine--glycine ligase / phosphoribosylglycinamide formyltransferase / phosphoribosylformylglycinamidine cyclo-ligase: Gart.
10-Formyltetrahydrofolate <=> Tetrahydrofolate. 10-Formyltetrahydrofolate + 1-(5'-Phosphoribosyl)-5-amino-4-imidazolecarboxamide <=> Tetrahydrofolate + 1-(5'-Phosphoribosyl)-5-formamido-4-imidazolecarboxamide (R04560, EC 2.1.2.3). Catalysed by phosphoribosylaminoimidazolecarboxamide formyltransferase / IMP cyclohydrolase: 123298046.
Glycine + S-Adenosyl-L-methionine => Sarcosine + S-Adenosyl-L-homocysteine. S-Adenosyl-L-methionine + Glycine <=> S-Adenosyl-L-homocysteine + Sarcosine (R00367, EC 2.1.1.20). Catalysed by glycine N-methyltransferase: 123292343.
L-Homocysteine => L-Methionine. S-Methyl-L-methionine + L-Homocysteine <=> 2 L-Methionine (R11063, EC 2.1.1.10). Catalysed by homocysteine S-methyltransferase: 123290404, 123301402.
Folate => Tetrahydrofolate. Tetrahydrofolate + 2 NAD+ <=> Folate + 2 NADH + 2 H+ (R00937, EC 1.5.1.3). Catalysed by dihydrofolate reductase: Dhfr.
Folate => Tetrahydrofolate. Tetrahydrofolate + 2 NADP+ <=> Folate + 2 NADPH + 2 H+ (R00940, EC 1.5.1.3). Catalysed by dihydrofolate reductase: Dhfr.
Folate <=> Dihydrofolate. Dihydrofolate + NAD+ <=> Folate + NADH + H+ (R02235, EC 1.5.1.3). Catalysed by dihydrofolate reductase: Dhfr.
Folate <=> Dihydrofolate. Dihydrofolate + NADP+ <=> Folate + NADPH + H+ (R02236, EC 1.5.1.3). Catalysed by dihydrofolate reductase: Dhfr.

Other genes on the map
123290734: dihydrolipoyl dehydrogenase, mitochondrial isoform X1 [K00382; EC 1.8.1.4]
ppl (123295669): glycine cleavage system H protein [K02437]
123305270: glycine dehydrogenase (decarboxylating), mitochondrial [K00281; EC 1.4.4.2]

Compounds on the reference map, across all species
ATP; S-Adenosyl-L-methionine; S-Adenosyl-L-homocysteine; Glycine; L-Serine; L-Methionine; L-Cysteine; Tetrahydrofolate; Choline; 5,10-Methylenetetrahydrofolate; L-Homocysteine; Adenosine; Sarcosine; 10-Formyltetrahydrofolate; dTMP; dUMP; Dihydrofolate; 5-Methyltetrahydrofolate; 5,10-Methenyltetrahydrofolate; Folate; Betaine aldehyde; 5-Formiminotetrahydrofolate; Betaine; N,N-Dimethylglycine; L-Cystathionine; Folinic acid

Modules complete in this genome
Methionine degradation (M00035)
C1-unit interconversion, eukaryotes (M00141)
Cysteine biosynthesis, homocysteine + serine => cysteine (M00338)
Glycine cleavage system (M00621)

Related pathways
Glycine, serine and threonine metabolism; Cysteine and methionine metabolism; Folate biosynthesis
